NAD(+) biosynthesis in Bacillus spizizenii TU-B-10

Class: Cofactor biosynthesis. Proteins placed by automatic annotation (unreviewed entries).

Sub-pathway: iminoaspartate from L-aspartate (oxidase route)
Step 1 of 1: L-aspartate oxidase (EC 1.4.3.16). Genes: nadB (GYO_3027, G4NYC2)
  L-aspartate + O2 = iminosuccinate + H2O2 [RHEA:25876]

Sub-pathway: nicotinate D-ribonucleotide from nicotinate
Step 1 of 1: nicotinate phosphoribosyltransferase (EC 6.3.4.21). Genes: pncB (GYO_3466, G4P064)
  5-phospho-alpha-D-ribose 1-diphosphate + nicotinate + ATP + H2O = nicotinate beta-D-ribonucleotide + ADP + phosphate + diphosphate [RHEA:36163]

Sub-pathway: quinolinate from iminoaspartate
Step 1 of 1: quinolinate synthase (EC 2.5.1.72). Genes: nadA (GYO_3025, G4NYC0)
  iminosuccinate + dihydroxyacetone phosphate = quinolinate + phosphate + 2 H2O + H(+) [RHEA:25888]

Sub-pathway: nicotinate D-ribonucleotide from quinolinate
Step 1 of 1: nicotinate-nucleotide diphosphorylase (carboxylating) (EC 2.4.2.19). Genes: nadC (GYO_3026, G4NYC1)
  nicotinate beta-D-ribonucleotide + CO2 + diphosphate = quinolinate + 5-phospho-alpha-D-ribose 1-diphosphate + 2 H(+) [RHEA:12733]

Sub-pathway: deamido-NAD(+) from nicotinate D-ribonucleotide
Step 1 of 1: nicotinate-nucleotide adenylyltransferase (EC 2.7.7.18). Genes: nadD (GYO_2834, G4NXC4)
  nicotinate beta-D-ribonucleotide + ATP + H(+) = deamido-NAD(+) + diphosphate [RHEA:22860]

Sub-pathway: NAD(+) from deamido-NAD(+) (ammonia route)
Step 1 of 1: NAD(+) synthase (EC 6.3.1.5). Genes: nadE (GYO_0517, G4NTU9)
  deamido-NAD(+) + NH4(+) + ATP = AMP + diphosphate + NAD(+) + H(+) [RHEA:21188]
